Pathway: Alanine, aspartate and glutamate metabolism - Pichia kudriavzevii
KEGG pathway pkz00250
Organism: Pichia kudriavzevii (Eukaryotes > Fungi > Ascomycetes > Pichiomycetes)
Genes are placed on KEGG's reference pathway by orthology. The organism may not use every step.
Class: Metabolism > Amino acid metabolism

## GABA (gamma-Aminobutyrate) shunt (module M00027, complete in this genome)
(1) L-Glutamate => 4-Aminobutanoate. L-Glutamate <=> 4-Aminobutanoate + CO2 (R00261, EC 4.1.1.15). Catalysed by glutamate decarboxylase: C5L36_0B11610, C5L36_0B00390.
(2) 4-Aminobutanoate <=> Succinate semialdehyde. 4-Aminobutanoate + 2-Oxoglutarate <=> Succinate semialdehyde + L-Glutamate (R01648, EC 2.6.1.19). Catalysed by 4-aminobutyrate aminotransferase / (S)-3-amino-2-methylpropionate transaminase: C5L36_0E03640, C5L36_0C06340.
(3) Succinate semialdehyde => Succinate. Succinate semialdehyde + NAD+ + H2O <=> Succinate + NADH + H+ (R00713, EC 1.2.1.16). Catalysed by succinate-semialdehyde dehydrogenase / glutarate-semialdehyde dehydrogenase: C5L36_0B11280, C5L36_0B12100. Alternatively: Succinate semialdehyde + NADP+ + H2O <=> Succinate + NADPH + H+ (R00714, EC 1.2.1.16, 1.2.1.79). Catalysed by succinate-semialdehyde dehydrogenase / glutarate-semialdehyde dehydrogenase: C5L36_0B11280, C5L36_0B12100.

## Further reactions
L-Glutamate <=> Ammonia + 2-Oxoglutarate. L-Glutamate + NAD+ + H2O <=> 2-Oxoglutarate + Ammonia + NADH + H+ (R00243, EC 1.4.1.2). Catalysed by glutamate dehydrogenase: C5L36_0E01290.
L-Glutamine + 2-Oxoglutarate => L-Glutamate. 2 L-Glutamate + NAD+ <=> L-Glutamine + 2-Oxoglutarate + NADH + H+ (R00093, EC 1.4.1.14). Catalysed by glutamate synthase (NADH): C5L36_0E05370.
L-Glutamate <=> Ammonia + 2-Oxoglutarate. L-Glutamate + NADP+ + H2O <=> 2-Oxoglutarate + Ammonia + NADPH + H+ (R00248, EC 1.4.1.4). Catalysed by glutamate dehydrogenase (NADP+): C5L36_0D02650.
L-Glutamate => L-Glutamine. ATP + L-Glutamate + Ammonia <=> ADP + Orthophosphate + L-Glutamine (R00253, EC 6.3.1.2). Catalysed by glutamine synthetase: C5L36_0E02790.
L-Glutamine => Ammonia + L-Glutamate. L-Glutamine + H2O <=> L-Glutamate + Ammonia (R00256, EC 6.3.5.5). Catalysed by carbamoyl-phosphate synthase large subunit: C5L36_0E00620; carbamoyl-phosphate synthase small subunit: C5L36_0D05050; carbamoyl-phosphate synthase / aspartate carbamoyltransferase: C5L36_0C03730.
L-Glutamine => Carbamoyl phosphate. 2 ATP + L-Glutamine + HCO3- + H2O <=> 2 ADP + Orthophosphate + L-Glutamate + Carbamoyl phosphate (R00575, EC 6.3.5.5). Catalysed by carbamoyl-phosphate synthase large subunit: C5L36_0E00620; carbamoyl-phosphate synthase small subunit: C5L36_0D05050; carbamoyl-phosphate synthase / aspartate carbamoyltransferase: C5L36_0C03730.
2-Oxoglutaramate => 2-Oxoglutarate. 2-Oxoglutaramate + H2O <=> 2-Oxoglutarate + Ammonia (R00269, EC 3.5.1.3). Catalysed by omega-amidase: C5L36_0B12000.
L-Glutamine => D-Glucosamine 6-phosphate. L-Glutamine + D-Fructose 6-phosphate <=> L-Glutamate + D-Glucosamine 6-phosphate (R00768, EC 2.6.1.16). Catalysed by glutamine---fructose-6-phosphate transaminase (isomerizing): C5L36_0E02390.
L-Glutamine => 5-Phosphoribosylamine. 5-Phosphoribosylamine + Diphosphate + L-Glutamate <=> L-Glutamine + 5-Phospho-alpha-D-ribose 1-diphosphate + H2O (R01072, EC 2.4.2.14). Catalysed by amidophosphoribosyltransferase: C5L36_0B05390.
(S)-1-Pyrroline-5-carboxylate <=> L-Glutamate. (S)-1-Pyrroline-5-carboxylate + NAD+ + 2 H2O <=> L-Glutamate + NADH + H+ (R00707, EC 1.2.1.88). Catalysed by 1-pyrroline-5-carboxylate dehydrogenase: C5L36_0B03040.
(S)-1-Pyrroline-5-carboxylate <=> L-Glutamate. (S)-1-Pyrroline-5-carboxylate + NADP+ + 2 H2O <=> L-Glutamate + NADPH + H+ (R00708, EC 1.2.1.88). Catalysed by 1-pyrroline-5-carboxylate dehydrogenase: C5L36_0B03040.
L-Alanine <=> Pyruvate. L-Alanine + 2-Oxoglutarate <=> Pyruvate + L-Glutamate (R00258, EC 2.6.1.2). Catalysed by alanine transaminase: C5L36_0A03160.
L-Alanine => Pyruvate. L-Alanine + Glyoxylate <=> Pyruvate + Glycine (R00369, EC 2.6.1.44). Catalysed by alanine-glyoxylate transaminase / serine-glyoxylate transaminase / serine-pyruvate transaminase: C5L36_0C06640.
2-Oxosuccinamate => Oxaloacetate. 2-Oxosuccinamate + H2O <=> Oxaloacetate + Ammonia (R00348, EC 3.5.1.3). Catalysed by omega-amidase: C5L36_0B12000.
L-Aspartate <=> Oxaloacetate. L-Aspartate + 2-Oxoglutarate <=> Oxaloacetate + L-Glutamate (R00355, EC 2.6.1.1). Catalysed by aspartate aminotransferase, cytoplasmic: C5L36_0A01090; aspartate aminotransferase, mitochondrial: C5L36_0B06490.
L-Aspartate <=> L-Asparagine. ATP + L-Aspartate + L-Glutamine + H2O <=> AMP + Diphosphate + L-Asparagine + L-Glutamate (R00578, EC 6.3.5.4). Catalysed by asparagine synthase (glutamine-hydrolysing): C5L36_0C06820.
L-Aspartate => N6-(1,2-Dicarboxyethyl)-AMP. GTP + IMP + L-Aspartate <=> GDP + Orthophosphate + N6-(1,2-Dicarboxyethyl)-AMP (R01135, EC 6.3.4.4). Catalysed by adenylosuccinate synthase: C5L36_0B02840.
N6-(1,2-Dicarboxyethyl)-AMP => Fumarate. N6-(1,2-Dicarboxyethyl)-AMP <=> Fumarate + AMP (R01083, EC 4.3.2.2). Catalysed by adenylosuccinate lyase: C5L36_0A02440.
L-Aspartate => N-Carbamoyl-L-aspartate. Carbamoyl phosphate + L-Aspartate <=> Orthophosphate + N-Carbamoyl-L-aspartate (R01397, EC 2.1.3.2). Catalysed by carbamoyl-phosphate synthase / aspartate carbamoyltransferase: C5L36_0C03730.
L-Aspartate => N-(L-Arginino)succinate. ATP + L-Citrulline + L-Aspartate <=> AMP + Diphosphate + N-(L-Arginino)succinate (R01954, EC 6.3.4.5). Catalysed by argininosuccinate synthase: C5L36_0B12110.
N-(L-Arginino)succinate => Fumarate. N-(L-Arginino)succinate <=> Fumarate + L-Arginine (R01086, EC 4.3.2.1). Catalysed by argininosuccinate lyase: C5L36_0A07860.

## Modules complete in this genome
GABA (gamma-Aminobutyrate) shunt (M00027)
